Organism: Alcanivorax sediminis. Proteins placed by automatic annotation (unreviewed entries).

Member: UDP-glucose 4-epimerase (EC 5.1.3.2). Genes: galE (GFN93_14005, A0A6N7LZ30)
  UDP-alpha-D-glucose = UDP-alpha-D-galactose [RHEA:22168]

Pathway: galactose metabolism (carbohydrate metabolism) in Alcanivorax sediminis.
